Organism: Triticum aestivum
Source: PlantRegMap (part 2 of 2)

Genes with the motif in their promoter, continued:
Traes_4AL_9EB4AC391, Traes_4AL_A61397455, Traes_4AL_B0395ACE3, Traes_4AL_B730CAA47, Traes_4AL_B88891C7A, Traes_4AL_BE2529B7A, Traes_4AL_CCCCAC4D0, Traes_4AL_D0CD5F26D, Traes_4AL_D78BAFE8D, Traes_4AL_D7FF643A9, Traes_4AL_D9FD217F8, Traes_4AL_E97C52ABB, Traes_4AL_F5E66979D, Traes_4AL_F7B753AB7, Traes_4AL_FCF107EEE, Traes_4AL_FFFE889F0, Traes_4AS_056FE69B7, Traes_4AS_0BCC125B5, Traes_4AS_11588E7ED, Traes_4AS_124C824D2, Traes_4AS_14FF2A631, Traes_4AS_198CA1E95, Traes_4AS_26117D669, Traes_4AS_2B3985A65, Traes_4AS_45BBB36F9,
Traes_4AS_4BD36D21D, Traes_4AS_5037D9A52, Traes_4AS_52E1DA341, Traes_4AS_5723F1A34, Traes_4AS_7427141BD, Traes_4AS_8437BFB00, Traes_4AS_89D08AD10, Traes_4AS_9A27D0D78, Traes_4AS_B0146D3AE, Traes_4AS_BE6C4B0A8, Traes_4AS_CDC673BD9, Traes_4AS_CECD2CB54, Traes_4AS_D7249DDFE, Traes_4AS_DB90A9EA0, Traes_4AS_F51C2F6FC, Traes_4AS_FEF56D921, Traes_4BL_1A71B8663, Traes_4BL_2136196AE, Traes_4BL_2D489C711, Traes_4BL_34CD3F498, Traes_4BL_3789B0D1F, Traes_4BL_4001B2F29, Traes_4BL_4196F5469, Traes_4BL_42B1EAD16, Traes_4BL_524D3909F,
Traes_4BL_553851000, Traes_4BL_582F1E3EB, Traes_4BL_583FB9B6A, Traes_4BL_60577DBAE, Traes_4BL_65CC7CBDB, Traes_4BL_73F1D3E90, Traes_4BL_7FC3E7CA8, Traes_4BL_92C706B5D, Traes_4BL_957013F99, Traes_4BL_9886073D5, Traes_4BL_C0B164097, Traes_4BL_D0B7B175D, Traes_4BL_D9B657630, Traes_4BL_E1B709324, Traes_4BL_F69006690, Traes_4BL_FB25BBC82, Traes_4BL_FE7B24AD71, Traes_4BS_1281828D6, Traes_4BS_13963DD3D, Traes_4BS_17B59D7B7, Traes_4BS_23455E24F, Traes_4BS_26DE06685, Traes_4BS_36733DFFE, Traes_4BS_50A99684E, Traes_4BS_518500201,
Traes_4BS_5A88CF955, Traes_4BS_5EF53BC38, Traes_4BS_60577DBAE, Traes_4BS_6B673AD40, Traes_4BS_718B422BF, Traes_4BS_8BA443474, Traes_4BS_916A10B8B, Traes_4BS_956F5FC60, Traes_4BS_9AE107D4C, Traes_4BS_AD4D5EABC, Traes_4BS_B10C50512, Traes_4BS_B9FF3183E, Traes_4BS_BB2C84D23, Traes_4BS_BB8191175, Traes_4BS_BD47B310E, Traes_4BS_D85821131, Traes_4BS_E2F16278F, Traes_4BS_EA3A30FBE, Traes_4BS_EE927A47A, Traes_4BS_FC16221A2, Traes_4BS_FC9E4FE7C, Traes_4DL_0908335AA, Traes_4DL_0AB8B32BF, Traes_4DL_111ECED99, Traes_4DL_233052C3B,
Traes_4DL_26C60E33B, Traes_4DL_360A072FA, Traes_4DL_399B0A341, Traes_4DL_40A02DCA5, Traes_4DL_42C0BD304, Traes_4DL_43718101E, Traes_4DL_5CDD7C1D3, Traes_4DL_5F7339A1F, Traes_4DL_5FE5A8F4D, Traes_4DL_6190A655A, Traes_4DL_68FD80D58, Traes_4DL_6CE261547, Traes_4DL_6D90B391C, Traes_4DL_7BB4E451B1, Traes_4DL_871688A4C, Traes_4DL_875174B05, Traes_4DL_8C6108857, Traes_4DL_8CBA4B30A, Traes_4DL_8F0255401, Traes_4DL_9023F3504, Traes_4DL_975B2E98B, Traes_4DL_9A22B9B6D, Traes_4DL_9F881BDE0, Traes_4DL_A3860F7BD, Traes_4DL_A4C8C48DF,
Traes_4DL_B3235B875, Traes_4DL_BAA3F5089, Traes_4DL_BB1F5DCD1, Traes_4DL_C74B87B04, Traes_4DL_CA4C446CE, Traes_4DL_CBC6D7F3D, Traes_4DL_D3206164F, Traes_4DL_D5A87A572, Traes_4DL_D5A87A5721, Traes_4DL_D8FD341FE, Traes_4DL_E93C6B28C, Traes_4DL_F6F93D1DF, Traes_4DL_F8333CCF1, Traes_4DS_0FE7DC701, Traes_4DS_142BBED77, Traes_4DS_3410339F1, Traes_4DS_35269C392, Traes_4DS_56FBA9FD6, Traes_4DS_5A660236D, Traes_4DS_60577DBAE, Traes_4DS_6BE8F994B, Traes_4DS_7A20FF42F, Traes_4DS_9EE5E52A0, Traes_4DS_A0186B942, Traes_4DS_A06B028FC,
Traes_4DS_A38BC1B10, Traes_4DS_B6A66F9B4, Traes_4DS_B8D1705E7, Traes_4DS_C19065A90, Traes_4DS_D10D14E78, Traes_4DS_E3F346B9B1, Traes_4DS_EC313BA2F, Traes_4DS_EFE29ADBA, Traes_4DS_F32F2E7F7, Traes_4DS_FAA721AB0, Traes_5AL_05606ADF7, Traes_5AL_056A80914, Traes_5AL_167E7E562, Traes_5AL_184816E9D, Traes_5AL_1B2F49BEB, Traes_5AL_1F039194A, Traes_5AL_1F90AF47B, Traes_5AL_20C3BAC0A, Traes_5AL_271F94609, Traes_5AL_3BB1F6364, Traes_5AL_491D4B88A, Traes_5AL_53EEC035B, Traes_5AL_566EC9CB8, Traes_5AL_5C3B3D371, Traes_5AL_5D2E34DC4,
Traes_5AL_5E7E682D2, Traes_5AL_60577DBAE, Traes_5AL_67C6B0F48, Traes_5AL_6DA42BBDE, Traes_5AL_6F3261B87, Traes_5AL_8313BD737, Traes_5AL_9F9B2104A, Traes_5AL_AAE057CE4, Traes_5AL_AE2664452, Traes_5AL_B17E46F87, Traes_5AL_B41260B46, Traes_5AL_B72E1DD70, Traes_5AL_BE29762BC, Traes_5AL_BFA3601CB, Traes_5AL_C89AC9640, Traes_5AL_DC4F6F9EE, Traes_5AL_E0A2BE7CD, Traes_5AL_F8DEBE8E7, Traes_5AL_FB3619ACF, Traes_5AS_070E2DEF1, Traes_5AS_0B3297335, Traes_5AS_1E23B26BC, Traes_5AS_33A86266A, Traes_5AS_40FEDF44F, Traes_5AS_60577DBAE,
Traes_5AS_AE96138DA, Traes_5AS_BCF6C5E18, Traes_5AS_D727B3D53, Traes_5BL_0194534D9, Traes_5BL_0961614CF, Traes_5BL_112C9F082, Traes_5BL_13AE34978, Traes_5BL_145ECF1B1, Traes_5BL_151997828, Traes_5BL_255FD7E3D, Traes_5BL_25FBD2334, Traes_5BL_283D01C08, Traes_5BL_29ACBAE90, Traes_5BL_350ED628E, Traes_5BL_375725FCB, Traes_5BL_3DC0729AB, Traes_5BL_3DED3C194, Traes_5BL_3F1A389C5, Traes_5BL_441EF4D2C, Traes_5BL_444B794F2, Traes_5BL_47475B33B, Traes_5BL_48979E7051, Traes_5BL_4A79F703F, Traes_5BL_60A96169B, Traes_5BL_6164B21A3,
Traes_5BL_64831FC35, Traes_5BL_654EC9CB5, Traes_5BL_657FF8465, Traes_5BL_6AE1F72B7, Traes_5BL_6E61C6670, Traes_5BL_7CE3EDE29, Traes_5BL_7F239CB31, Traes_5BL_8F7E21200, Traes_5BL_8FFD203BD, Traes_5BL_986C87FEF, Traes_5BL_A5F7D3709, Traes_5BL_A82E5C73D, Traes_5BL_A9D6A8D39, Traes_5BL_AD9E00DB4, Traes_5BL_AF29F56C1, Traes_5BL_AF4BDE753, Traes_5BL_B580311AC, Traes_5BL_B7A9A15FF, Traes_5BL_B8BB44C01, Traes_5BL_BC80D515B, Traes_5BL_C2A30102B, Traes_5BL_D002E00F01, Traes_5BL_D18B24652, Traes_5BL_D70B77649, Traes_5BL_D900FB2021,
Traes_5BL_DB79E4660, Traes_5BL_DDA3E3EB0, Traes_5BL_E15A61946, Traes_5BL_E4BE45756, Traes_5BL_E979D662F, Traes_5BL_EF16AA40B, Traes_5BL_F209FFFD7, Traes_5BL_FB6FB75D9, Traes_5BL_FFE025D17, Traes_5BS_0E20F22E0, Traes_5BS_0F6946109, Traes_5BS_1FBCF7ECE, Traes_5BS_2B910113E, Traes_5BS_479F212D9, Traes_5BS_49C7C1976, Traes_5BS_4C0AD2649, Traes_5BS_57A319765, Traes_5BS_B1613C571, Traes_5BS_B8C03A27E, Traes_5BS_BCC1B9791, Traes_5BS_C0218A04A, Traes_5DL_029CEF556, Traes_5DL_0485849B5, Traes_5DL_0DBC61158, Traes_5DL_112D93AC8,
Traes_5DL_118056B72, Traes_5DL_160DE1CF7, Traes_5DL_17F871CEA, Traes_5DL_1B4F7ACAE, Traes_5DL_2CF55DD05, Traes_5DL_2DDE3DD76, Traes_5DL_326073B5C, Traes_5DL_3BDE85021, Traes_5DL_3F7194771, Traes_5DL_46C632C69, Traes_5DL_47101DD5D, Traes_5DL_4FF7BA97B, Traes_5DL_500C66579, Traes_5DL_51EF17022, Traes_5DL_53348B4D1, Traes_5DL_5597A11EC, Traes_5DL_58732C13B, Traes_5DL_5AEADF9C7, Traes_5DL_60524C948, Traes_5DL_60577DBAE, Traes_5DL_671C4C13A, Traes_5DL_6B3C9D8FF, Traes_5DL_6BEB13C45, Traes_5DL_6C625992B, Traes_5DL_71E95AEF1,
Traes_5DL_7986CD831, Traes_5DL_7B6663784, Traes_5DL_84524DAF7, Traes_5DL_88C38F38C, Traes_5DL_947904CC3, Traes_5DL_99705B7F8, Traes_5DL_99F1CDF1F, Traes_5DL_9CA5F87C9, Traes_5DL_A1C812594, Traes_5DL_AC2C71FB3, Traes_5DL_AF68D1E45, Traes_5DL_B10237CBB, Traes_5DL_B410E2EBA, Traes_5DL_B410E2EBA1, Traes_5DL_BB69EAD36, Traes_5DL_BCC9EF0CC, Traes_5DL_D314E9749, Traes_5DL_D6E35133A, Traes_5DL_DA6449AC6, Traes_5DL_DF0548DA8, Traes_5DL_E1563D76B, Traes_5DL_E379791F3, Traes_5DL_E85FB920C, Traes_5DL_ED19AA81E, Traes_5DL_F27846651,
Traes_5DL_FA3F311CA, Traes_5DS_011851EE7, Traes_5DS_05D1DC4DC, Traes_5DS_0BA535C11, Traes_5DS_60577DBAE, Traes_5DS_68FB00F73, Traes_5DS_69B96465C, Traes_5DS_71791B9AB, Traes_5DS_81FE061891, Traes_5DS_9287AE34E, Traes_5DS_94EE92679, Traes_5DS_D3E79E2F9, Traes_5DS_D8E0A42C7, Traes_5DS_DA18D86DC, Traes_5DS_E6E053051, Traes_5DS_ED8F03390, Traes_5DS_F49283B77, Traes_6AL_054355D73, Traes_6AL_069854704, Traes_6AL_1B9430C58, Traes_6AL_239E9E22F, Traes_6AL_33DE178C5, Traes_6AL_3B592A983, Traes_6AL_4084532FC1, Traes_6AL_48202E971,
Traes_6AL_49CAF526A, Traes_6AL_514DC40BF1, Traes_6AL_52624EFBF, Traes_6AL_60577DBAE, Traes_6AL_66053907E, Traes_6AL_6D2C5BA1F, Traes_6AL_77AD18A95, Traes_6AL_78AE4531C, Traes_6AL_86D5CB0E6, Traes_6AL_86EE554C5, Traes_6AL_8DB98B204, Traes_6AL_8F3581FF2, Traes_6AL_91A42CFE5, Traes_6AL_93C04D492, Traes_6AL_9F15BF56B, Traes_6AL_A2265E8A5, Traes_6AL_BB7207AD1, Traes_6AL_DF6863EF7, Traes_6AL_E300E5DDF, Traes_6AL_E5F10317D, Traes_6AL_EE3AE43A51, Traes_6AL_F6620C224, Traes_6AL_F69EE193A, Traes_6AL_FD9CE49D6, Traes_6AL_FDD9C080B,
Traes_6AS_10B010E36, Traes_6AS_22DD82F24, Traes_6AS_32423383C, Traes_6AS_32EE53CC7, Traes_6AS_3E4A387BF, Traes_6AS_3E534A2C1, Traes_6AS_5AB52584F, Traes_6AS_5FBDA08D7, Traes_6AS_60577DBAE, Traes_6AS_629BEFF32, Traes_6AS_990AA63BC, Traes_6AS_A94B64EB6, Traes_6AS_AD173C5A3, Traes_6AS_B2D3A3276, Traes_6AS_BB47E0741, Traes_6AS_D81ED78CF, Traes_6AS_D90898F66, Traes_6AS_E2498176A, Traes_6AS_E4A70E7A5, Traes_6AS_E55919F58, Traes_6AS_EB8BA8FE2, Traes_6AS_EF42429FE, Traes_6AS_F17079E76, Traes_6AS_F7C50B3FF, Traes_6BL_02C6A3707,
Traes_6BL_190F6DF901, Traes_6BL_1F34BFD9A, Traes_6BL_2BE0F0AA5, Traes_6BL_2F6BE8415, Traes_6BL_34B508140, Traes_6BL_4A953D287, Traes_6BL_52758FF08, Traes_6BL_598C2A47C, Traes_6BL_60577DBAE, Traes_6BL_690AFB6B7, Traes_6BL_71E5A9F3D, Traes_6BL_7BD68BAC2, Traes_6BL_7C6B17284, Traes_6BL_8E27002C6, Traes_6BL_8F8D7DC38, Traes_6BL_94F029B3E, Traes_6BL_A04A371D0, Traes_6BL_A7A807541, Traes_6BL_A8357C565, Traes_6BL_B51240ACF, Traes_6BL_B51F61C6B, Traes_6BL_C487C9495, Traes_6BL_DFE5EEDD5, Traes_6BL_EFCBFA7EF, Traes_6BL_F4597CA77,
Traes_6BL_F8405FA11, Traes_6BS_02CA7E1F8, Traes_6BS_0C1DF1E77, Traes_6BS_1175E52A4, Traes_6BS_1913E4816, Traes_6BS_21C42C224, Traes_6BS_2951D8114, Traes_6BS_2B746261B, Traes_6BS_302C54943, Traes_6BS_349532C1A, Traes_6BS_43F7C3664, Traes_6BS_44C78F286, Traes_6BS_46BD91D05, Traes_6BS_60577DBAE, Traes_6BS_7E02A04C4, Traes_6BS_7ED09436A, Traes_6BS_83A52AB03, Traes_6BS_8E4629F77, Traes_6BS_A757EC1CB, Traes_6BS_A7E4CC2EC, Traes_6BS_B577BF860, Traes_6BS_BE38AEEB1, Traes_6BS_E71FD70EE1, Traes_6BS_F744E4C9F, Traes_6BS_FC8F1FAFE,
Traes_6DL_157A2B9FB, Traes_6DL_181DE87D6, Traes_6DL_202647A85, Traes_6DL_24A8AB125, Traes_6DL_24EA20B3C, Traes_6DL_2DED4D360, Traes_6DL_2E2C867E9, Traes_6DL_3B2EE54E4, Traes_6DL_3C219FE96, Traes_6DL_3FD1DA8AA, Traes_6DL_4C8B9B569, Traes_6DL_50CD2E95B, Traes_6DL_5616EFCDD, Traes_6DL_5D47DC487, Traes_6DL_61C3DF589, Traes_6DL_67E3CDBBB, Traes_6DL_6E58DED42, Traes_6DL_70D3C8C38, Traes_6DL_7D596276D, Traes_6DL_8D7836773, Traes_6DL_97835A538, Traes_6DL_9DFBD945F, Traes_6DL_A16ADEA1E, Traes_6DL_B6553E146, Traes_6DL_CE3BC00AB,
Traes_6DL_D2A372453, Traes_6DL_DAD9A550C, Traes_6DL_E125A3D9D, Traes_6DL_E56964DA7, Traes_6DS_07770C856, Traes_6DS_245D18B2F, Traes_6DS_260771856, Traes_6DS_2EFED7D2A, Traes_6DS_3BED5E17C, Traes_6DS_3C10FF2B3, Traes_6DS_4322D2B85, Traes_6DS_4B55F4A4A, Traes_6DS_4EAAEFBB0, Traes_6DS_519BB2BCD, Traes_6DS_60577DBAE, Traes_6DS_7732A9607, Traes_6DS_78211FFA0, Traes_6DS_813EBCBA9, Traes_6DS_8E70A4F42, Traes_6DS_93C7DA226, Traes_6DS_93C7DA2261, Traes_6DS_C82936CD0, Traes_6DS_D6D3D09A0, Traes_6DS_DB179F624, Traes_6DS_EAB8901AD,
Traes_6DS_EE374C7B1, Traes_6DS_F72CFA0F6, Traes_7AL_0555E0B39, Traes_7AL_0C1A06009, Traes_7AL_113B64D31, Traes_7AL_1BDAC6055, Traes_7AL_2A96412C6, Traes_7AL_4C589C4BB, Traes_7AL_4EFFD9BDF, Traes_7AL_51168E1B6, Traes_7AL_60577DBAE, Traes_7AL_72FC917EF, Traes_7AL_749EB02CE, Traes_7AL_7C99238B0, Traes_7AL_9335FCEEB, Traes_7AL_A1604F1E8, Traes_7AL_A1ECABC74, Traes_7AL_A1F318992, Traes_7AL_B72D3D89F, Traes_7AL_C6642C3C9, Traes_7AL_C69731F11, Traes_7AL_C94EDBDCE, Traes_7AL_E65337407, Traes_7AL_EF5BCB860, Traes_7AL_F0A57C0C2,
Traes_7AL_FA24031B5, Traes_7AL_FD64090E6, Traes_7AS_037120867, Traes_7AS_0689E792C, Traes_7AS_0892FB1A3, Traes_7AS_13054297A, Traes_7AS_1909B0592, Traes_7AS_21CEEB652, Traes_7AS_277B860F8, Traes_7AS_3A8650972, Traes_7AS_3EF3641D1, Traes_7AS_461F81E0F, Traes_7AS_51069274F, Traes_7AS_57E069383, Traes_7AS_59F273AA2, Traes_7AS_5BBC303CA, Traes_7AS_634102ABF, Traes_7AS_6EB9366BA, Traes_7AS_7B1FD153A, Traes_7AS_7C60289E2, Traes_7AS_7D9AE6E09, Traes_7AS_81AE2D41B, Traes_7AS_921883BE6, Traes_7AS_9BD877609, Traes_7AS_A08F1CCE1,
Traes_7AS_A7EB46099, Traes_7AS_BB973D9B2, Traes_7AS_C532D5638, Traes_7AS_D867B319B, Traes_7AS_E0D388328, Traes_7AS_EBDD66E9A, Traes_7AS_EFE436F1D, Traes_7AS_F568FCBF1, Traes_7AS_F8E5ECB63, Traes_7AS_FD1752666, Traes_7BL_12C63350C, Traes_7BL_12F2DEEC5, Traes_7BL_28318368B, Traes_7BL_3185B27FC, Traes_7BL_3BE716155, Traes_7BL_4955BA7E7, Traes_7BL_577C66BB8, Traes_7BL_577C66BB81, Traes_7BL_5C4854227, Traes_7BL_60577DBAE, Traes_7BL_6BCC8F8AE, Traes_7BL_74071485F, Traes_7BL_7C90B7B93, Traes_7BL_A3E786127, Traes_7BL_ACF0445BA,
Traes_7BL_B2DAE431D, Traes_7BL_CA4C347E1, Traes_7BL_CA9A2A92E, Traes_7BL_D0D116361, Traes_7BL_D3C1A3D66, Traes_7BL_E67311208, Traes_7BL_EE441A3E0, Traes_7BL_F51FA8F07, Traes_7BL_FDD83B5CE, Traes_7BS_0B3BB408F, Traes_7BS_213F9ED62, Traes_7BS_281FEE1C8, Traes_7BS_309A845E5, Traes_7BS_318DF81D0, Traes_7BS_462DD3C32, Traes_7BS_4985F31A7, Traes_7BS_4A1FFE902, Traes_7BS_4DBCF2E29, Traes_7BS_545DF0A7B, Traes_7BS_60577DBAE, Traes_7BS_9318744B2, Traes_7BS_A83E84214, Traes_7BS_ACE79F88C, Traes_7BS_B2A2ED86A1, Traes_7BS_BFDFF014C,
Traes_7BS_D8A3A6004, Traes_7BS_E7BBA5276, Traes_7BS_FD4D967E5, Traes_7DL_019BAECAB, Traes_7DL_18A55E829, Traes_7DL_1A46C6743, Traes_7DL_21CCF6E42, Traes_7DL_26288717D, Traes_7DL_2B7027E46, Traes_7DL_344883728, Traes_7DL_384E3B098, Traes_7DL_3AB665CC2, Traes_7DL_3B76ADD67, Traes_7DL_4590DDA9A, Traes_7DL_46D42DF68, Traes_7DL_4DF6441D0, Traes_7DL_4F8085FB6, Traes_7DL_583DF017B, Traes_7DL_60577DBAE, Traes_7DL_71B9E87E0, Traes_7DL_7289E1026, Traes_7DL_73A30D38E, Traes_7DL_7602FDF64, Traes_7DL_7BB4DFB69, Traes_7DL_8048EE960,
Traes_7DL_85F15FD45, Traes_7DL_89FE2E69D, Traes_7DL_A46430351, Traes_7DL_AABFA3FB0, Traes_7DL_AB55D9F4E, Traes_7DL_AF47AD87E, Traes_7DL_B38950428, Traes_7DL_C9F4E16B6, Traes_7DL_D1A06F4A0, Traes_7DL_E4B382A9C, Traes_7DL_EB66E1323, Traes_7DS_01F74C6F3, Traes_7DS_0C064BC8D, Traes_7DS_0D1C03C27, Traes_7DS_145BF0A2D, Traes_7DS_18B387245, Traes_7DS_20A408692, Traes_7DS_29AC9AB7F, Traes_7DS_3DCDC7AEC, Traes_7DS_4D6B87A92, Traes_7DS_5458757D9, Traes_7DS_552FE43B8, Traes_7DS_60577DBAE, Traes_7DS_73CCFFB4E, Traes_7DS_772C731EB,
Traes_7DS_7B1BC5DC0, Traes_7DS_7EBBABC35, Traes_7DS_83A5C3EFC, Traes_7DS_84D37359D, Traes_7DS_88E13F45E, Traes_7DS_91919D1CC, Traes_7DS_9BEDE6270, Traes_7DS_A3EB5BFEB, Traes_7DS_AEF98A8B4, Traes_7DS_B0D50DF2A, Traes_7DS_B6FB2704F, Traes_7DS_B730C2C12, Traes_7DS_B83440EDA, Traes_7DS_BB066C662, Traes_7DS_C32A14714, Traes_7DS_D2378E14E, Traes_7DS_D4832745D, Traes_7DS_DD6FAA24B, Traes_7DS_EBBBEAB2D, Traes_7DS_F16F4AA0F, Traes_7DS_F25222BFC

Regulon: TRAES3BF015800060CFD_g targets
